Adenosylcobalamin biosynthesis in Phreatobacter stygius

Class: Cofactor biosynthesis. Proteins placed by automatic annotation (unreviewed entries).

Sub-pathway: cob(II)yrinate a,c-diamide from precorrin-2 (aerobic route)
Step 9 of 10: hydrogenobyrinic acid a,c-diamide synthase (glutamine-hydrolyzing) (EC 6.3.5.9). Genes: cobB (E8M01_31095, A0A4D7BCC8)
  hydrogenobyrinate + 2 L-glutamine + 2 ATP + 2 H2O = hydrogenobyrinate a,c-diamide + 2 L-glutamate + 2 ADP + 2 phosphate + 2 H(+) [RHEA:12544]

Sub-pathway: adenosylcobalamin from cob(II)yrinate a,c-diamide
Step 2 of 7: corrinoid adenosyltransferase (EC 2.5.1.17). Genes: cobO (E8M01_31160, A0A4D7BC55), E8M01_32640 (A0A4D7BDA8)
  2 cob(II)yrinate a,c diamide + reduced [electron-transfer flavoprotein] + 2 ATP = 2 adenosylcob(III)yrinate a,c-diamide + 2 triphosphate + oxidized [electron-transfer flavoprotein] + 3 H(+) [RHEA:11528]
  2 cob(II)alamin + reduced [electron-transfer flavoprotein] + 2 ATP = 2 adenosylcob(III)alamin + 2 triphosphate + oxidized [electron-transfer flavoprotein] + 3 H(+) [RHEA:28671]
Step 5 of 7: adenosylcobinamide-phosphate guanylyltransferase (EC 2.7.7.62); adenosylcobinamide kinase (EC 2.7.1.156). Genes: cobU (E8M01_31155, A0A4D7B4A8)
  adenosylcob(III)inamide phosphate + GTP + H(+) = adenosylcob(III)inamide-GDP + diphosphate [RHEA:22712]
  adenosylcob(III)inamide + ATP = adenosylcob(III)inamide phosphate + ADP + H(+) [RHEA:15769]
  adenosylcob(III)inamide + GTP = adenosylcob(III)inamide phosphate + GDP + H(+) [RHEA:15765]
Step 7 of 7: adenosylcobinamide-GDP ribazoletransferase (EC 2.7.8.26). Genes: cobS (E8M01_21700, A0A4D7B6M9)
  alpha-ribazole 5'-phosphate + adenosylcob(III)inamide-GDP = adenosylcob(III)alamin 5'-phosphate + GMP + H(+) [RHEA:23560]
  alpha-ribazole + adenosylcob(III)inamide-GDP = adenosylcob(III)alamin + GMP + H(+) [RHEA:16049]

Not placed at a step:
Member: threonine-phosphate decarboxylase (EC 4.1.1.81). Genes: E8M01_31175 (A0A4D7BKM5)
  O-phospho-L-threonine + H(+) = (R)-1-aminopropan-2-yl phosphate + CO2 [RHEA:11492]
Other members. Genes: cobJ (E8M01_31125, A0A4D7B3E3), E8M01_31135 (A0A4D7B693), E8M01_31130 (A0A4D7BBZ2), cobM (E8M01_31105, A0A4D7BC40), E8M01_31120 (A0A4D7BEA4), cobQ (E8M01_31165, A0A4D7BEN0), cobD (E8M01_31170, A0A4D7BGK6), cbiE (E8M01_31115, A0A4D7BKL4)
